Organism: Oryza sativa ssp. indica
Source: MapMan bin assignment (PLAZA 5.0)

Genes assigned to this bin (3):
- OsR498G0204412600.01
- OsR498G0408985800.01
- OsR498G1119466400.01

MapMan bin: Protein homeostasis > autophagy > initiation complex > accessory component ATG13
Identifier: 19.3.1.2
Parent bin: Protein homeostasis > autophagy > initiation complex
